AGORA2 Parabacteroides merdae ERR1022364: Glycerophospholipid metabolism (part 1 of 2)
Organism: Parabacteroides merdae ERR1022364
156 reactions and 19 genes.
Reactions are grouped by the subsystem they have in other AGORA2 strains.

1. 1-tetradecanoyl-sn-glycerol 3-phosphate O-acyltransferase (n-C12:0), EC 2.3.1.51
   1-acyl-sn-glycerol 3-phosphate(2-) + Dodecanoyl-ACP (n-C12:0ACP) => acyl carrier protein + 1,2-didodecanoyl-sn-glycerol 3-phosphate  (cytoplasm)
   Genes: ERR1022364.contigs.RAST.CDS.3347

2. 2-methylbutanoyl-CoA[acyl-carrier-protein] transferase, EC 2.3.1.180
   2-methylbutanoyl-CoA(4-) + acyl carrier protein <=> 2-methylbutanoyl-ACP,2-methylbutyryl-ACP + CoA  (cytoplasm)
   Genes: ERR1022364.contigs.RAST.CDS.1584

3. 14-methyl-hexa-decanoyl-ACP[acyl-carrier-protein] transferase, EC 2.3.1.180
   14-methyl-hexa-decanoyl-ACP + CoA <=> acyl carrier protein + fa12coa,Anteiso-C17:0 CoA Anteisoheptadecanoyl-CoA  (cytoplasm)
   Genes: ERR1022364.contigs.RAST.CDS.1584

4. 12-methyl-tetra-decanoyl-ACP[acyl-carrier-protein] transferase, EC 2.3.1.180
   12-methyl-tetra-decanoyl-ACP + CoA <=> acyl carrier protein + fa4coa,Anteiso-C15:0 CoA Anteisopentadecanoyl-CoA  (cytoplasm)
   Genes: ERR1022364.contigs.RAST.CDS.1584

5. 2-methylpropionyl-CoA[acyl-carrier-protein] transferase, EC 2.3.1.180
   acyl carrier protein + isobutyryl-CoA(4-) <=> 2-methylpropionyl-ACP,isobutyryl-ACP + CoA  (cytoplasm)
   Genes: ERR1022364.contigs.RAST.CDS.1584

6. 14-methyl-pentadecanoyl-ACP[acyl-carrier-protein] transferase, EC 2.3.1.180
   14-methyl-pentadecanoyl-ACP + CoA <=> acyl carrier protein + fa6coa,Iso-C16:0 CoA Isohexadecanoyl-CoA  (cytoplasm)
   Genes: ERR1022364.contigs.RAST.CDS.1584

7. 15-methyl-hexa-decanoyl-ACP[acyl-carrier-protein] transferase, EC 2.3.1.180
   15-methyl-hexa-decanoyl-ACP + CoA <=> acyl carrier protein + fa11coa, Iso-C17:0 CoA Isoheptadecanoyl-CoA  (cytoplasm)
   Genes: ERR1022364.contigs.RAST.CDS.1584

8. 13-methyl-tetra-decanoyl-ACP[acyl-carrier-protein] transferase, EC 2.3.1.180
   13-methyl-tetra-decanoyl-ACP + CoA <=> acyl carrier protein + fa3coa,Iso-C15:0 CoA Isopentadecanoyl-CoA  (cytoplasm)
   Genes: ERR1022364.contigs.RAST.CDS.1584

9. 12-methyl-tridecanoyl-ACP[acyl-carrier-protein] transferase, EC 2.3.1.180
   12-methyl-tridecanoyl-ACP + CoA <=> acyl carrier protein + fa1coa,Iso-C14:0 CoA Isotetradecanoyl-CoA  (cytoplasm)
   Genes: ERR1022364.contigs.RAST.CDS.1584

10. 3-methylbutanoyl-CoA[acyl-carrier-protein] transferase, EC 2.3.1.180
   acyl carrier protein + Isovaleryl-CoA <=> 3-methylbutanoyl-ACP,isovaleryl-ACP + CoA  (cytoplasm)
   Genes: ERR1022364.contigs.RAST.CDS.1584

11. hexadecanoyl-ACP[acyl-carrier-protein] transferase, EC 2.3.1.180
   CoA + Palmitoyl-ACP (n-C16:0ACP) <=> acyl carrier protein + Palmitoyl-CoA (n-C16:0CoA)  (cytoplasm)
   Genes: ERR1022364.contigs.RAST.CDS.1584

12. stearyl-ACP[acyl-carrier-protein] transferase, EC 2.3.1.180
   CoA + Octadecanoyl-ACP (n-C18:0ACP) <=> acyl carrier protein + Stearoyl-CoA (n-C18:0CoA)  (cytoplasm)
   Genes: ERR1022364.contigs.RAST.CDS.1584

13. tetradecanoyl-ACP[acyl-carrier-protein] transferase, EC 2.3.1.180
   CoA + Myristoyl-ACP (n-C14:0ACP) <=> acyl carrier protein + Tetradecanoyl-CoA (n-C14:0CoA)  (cytoplasm)
   Genes: ERR1022364.contigs.RAST.CDS.1584

14. myristoyl-1-acylglycerol-3-phosphate O-acyltransferase, EC 2.3.1.51
   1-tetradecanoyl-sn-glycerol 3-phosphate + Tetradecanoyl-CoA (n-C14:0CoA) => CoA + 1,2-ditetradecanoyl-sn-glycerol 3-phosphate  (cytoplasm)
   Genes: ERR1022364.contigs.RAST.CDS.3347

15. CDP-diacylglycerol synthetase (n-C14:0), EC 2.7.7.41
   CTP + H+ + 1,2-ditetradecanoyl-sn-glycerol 3-phosphate => CDP-1,2-ditetradecanoylglycerol + Diphosphate  (cytoplasm)
   Genes: ERR1022364.contigs.RAST.CDS.3731

16. Phosphatidylglycerol synthase (n-C14:0), EC 2.7.8.5
   CDP-1,2-ditetradecanoylglycerol + Glycerol 3-phosphate => CMP + H+ + Phosphatidylglycerophosphate (ditetradecanoyl, n-C14:0)  (cytoplasm)
   Genes: ERR1022364.contigs.RAST.CDS.814

17. phosphatidylglycerol phosphate phosphatase (n-C14:0), EC 3.1.3.27
   H2O + Phosphatidylglycerophosphate (ditetradecanoyl, n-C14:0) => Phosphatidylglycerol (ditetradecanoyl, n-C14:0) + phosphate  (cytoplasm)
   Genes: ERR1022364.contigs.RAST.CDS.812

18. myristoyl-cardiolipin synthase, EC 2.7.8.-
   2 Phosphatidylglycerol (ditetradecanoyl, n-C14:0) <=> cardiolipin (tetratetradecanoyl, n-C14:0) + Glycerol  (cytoplasm)
   Genes: ERR1022364.contigs.RAST.CDS.3289

19. palmitoyl-cardiolipin synthase, EC 2.7.8.-
   2 Phosphatidylglycerol (dihexadecanoyl, n-C16:0) <=> cardiolipin (tetrahexadecanoyl, n-C16:0) + Glycerol  (cytoplasm)
   Genes: ERR1022364.contigs.RAST.CDS.3289

20. stearoyl-cardiolipin synthase, EC 2.7.8.-
   2 Phosphatidylglycerol (dioctadecanoyl, n-C18:0) <=> cardiolipin (tetraoctadecanoyl, n-C18:0) + Glycerol  (cytoplasm)
   Genes: ERR1022364.contigs.RAST.CDS.3289

21. anteisopentadecanoyl-cardiolipin synthase, EC 2.7.8.-
   2 Phosphatidylglycerol (12-methyl-tetradecanoyl, anteiso-C15) <=> cardiolipin (12-methyl-tetradecanoyl, anteiso-C15) + Glycerol  (cytoplasm)
   Genes: ERR1022364.contigs.RAST.CDS.3289

22. anteisoheptadecanoyl-cardiolipin synthase, EC 2.7.8.-
   2 Phosphatidylglycerol (14-methyl-hexadecanoyl, anteiso-C17) <=> cardiolipin (14-methyl-hexadecanoyl, anteiso-C17) + Glycerol  (cytoplasm)
   Genes: ERR1022364.contigs.RAST.CDS.3289

23. isotetradecanoyl-cardiolipin synthase, EC 2.7.8.-
   2 Phosphatidylglycerol (12-methyltridecanoyl, iso-C14) <=> cardiolipin (12-methyl-tridecanoyl, iso-C14) + Glycerol  (cytoplasm)
   Genes: ERR1022364.contigs.RAST.CDS.3289

24. isopentadecanoyl-cardiolipin synthase, EC 2.7.8.-
   2 Phosphatidylglycerol (13-methyltetradecanoyl, iso-C15) <=> cardiolipin (13-methyl-tetradecanoyl, iso-C15) + Glycerol  (cytoplasm)
   Genes: ERR1022364.contigs.RAST.CDS.3289

25. isohexadecanoyl-cardiolipin synthase, EC 2.7.8.-
   2 Phosphatidylglycerol (14-methylpentadecanoyl, iso-C16) <=> cardiolipin (14-methyl-pentadecanoyl, iso-C16) + Glycerol  (cytoplasm)
   Genes: ERR1022364.contigs.RAST.CDS.3289

26. isoheptadecanoyl-cardiolipin synthase, EC 2.7.8.-
   2 Phosphatidylglycerol (15-methyl-hexadecanoyl, iso-C17) <=> cardiolipin (15-methyl-hexadecanoyl, iso-C17) + Glycerol  (cytoplasm)
   Genes: ERR1022364.contigs.RAST.CDS.3289

27. Glycerol Kinase, EC 2.7.1.30
   ATP + Glycerol => ADP + Glycerol 3-phosphate + H+  (cytoplasm)
   Genes: ERR1022364.contigs.RAST.CDS.505

28. glycerol-3-phosphate acyltransferase (C18:0), EC 2.3.1.15
   Glycerol 3-phosphate + Octadecanoyl-ACP (n-C18:0ACP) => 1-octadecanoyl-sn-glycerol 3-phosphate + acyl carrier protein  (cytoplasm)

29. stearoyl-1-acylglycerol-3-phosphate O-acyltransferase, EC 2.3.1.51
   1-octadecanoyl-sn-glycerol 3-phosphate + Stearoyl-CoA (n-C18:0CoA) => CoA + 1,2-dioctadecanoyl-sn-glycerol 3-phosphate  (cytoplasm)
   Genes: ERR1022364.contigs.RAST.CDS.3347

30. CDP-diacylglycerol synthetase (n-C18:0), EC 2.7.7.41
   CTP + H+ + 1,2-dioctadecanoyl-sn-glycerol 3-phosphate => CDP-1,2-dioctadecanoylglycerol + Diphosphate  (cytoplasm)
   Genes: ERR1022364.contigs.RAST.CDS.3731

31. Phosphatidylglycerol synthase (n-C18:0), EC 2.7.8.5
   CDP-1,2-dioctadecanoylglycerol + Glycerol 3-phosphate => CMP + H+ + Phosphatidylglycerophosphate (dioctadecanoyl, n-C18:0)  (cytoplasm)
   Genes: ERR1022364.contigs.RAST.CDS.814

32. phosphatidylglycerol phosphate phosphatase (n-C18:0), EC 3.1.3.27
   H2O + Phosphatidylglycerophosphate (dioctadecanoyl, n-C18:0) => Phosphatidylglycerol (dioctadecanoyl, n-C18:0) + phosphate  (cytoplasm)
   Genes: ERR1022364.contigs.RAST.CDS.812

33. Phosphatidylserine syntase (n-C18:0), EC 2.7.8.8
   CDP-1,2-dioctadecanoylglycerol + L-serine => CMP + H+ + phosphatidylserine (dioctadecanoyl, n-C18:0)  (cytoplasm)
   Genes: ERR1022364.contigs.RAST.CDS.3138

34. Phosphatidylserine decarboxylase (n-C18:0), EC 4.1.1.65
   H+ + phosphatidylserine (dioctadecanoyl, n-C18:0) => CO2 + phosphatidylethanolamine (dioctadecanoyl, n-C18:0)  (cytoplasm)
   Genes: ERR1022364.contigs.RAST.CDS.3137

35. 1-octadecanoyl-sn-glycerol 3-phosphate O-acyltransferase (n-C18:0), EC 2.3.1.51
   1-octadecanoyl-sn-glycerol 3-phosphate + Octadecanoyl-ACP (n-C18:0ACP) => acyl carrier protein + 1,2-dioctadecanoyl-sn-glycerol 3-phosphate  (cytoplasm)
   Genes: ERR1022364.contigs.RAST.CDS.3347

36. Lysophospholipase L1 (2-acylglycerophosphotidate, n-C18:0), EC 3.1.1.5
   1-octadecanoyl-sn-glycerol 3-phosphate + H2O => Glycerol 3-phosphate + H+ + octadecanoate (n-C18:0)  (cytoplasm)
   Genes: ERR1022364.contigs.RAST.CDS.3345

37. anteisoheptadecanoyl-glycerol-3-phosphate O-acyltransferase, EC 2.3.1.15
   fa12coa,Anteiso-C17:0 CoA Anteisoheptadecanoyl-CoA + Glycerol 3-phosphate => 1-anteisoheptadecanoyl-sn-glycerol 3-phosphate (14-methyl-hexadecanoyl, anteiso-C17) + CoA  (cytoplasm)

38. anteisoheptadecanoyl-1-acylglycerol-3-phosphate O-acyltransferase, EC 2.3.1.51
   1-anteisoheptadecanoyl-sn-glycerol 3-phosphate (14-methyl-hexadecanoyl, anteiso-C17) + fa12coa,Anteiso-C17:0 CoA Anteisoheptadecanoyl-CoA => CoA + 1,2-dianteisoheptadecanoyl-sn-glycerol 3-phosphate (14-methyl-hexadecanoyl, anteiso-C17)  (cytoplasm)
   Genes: ERR1022364.contigs.RAST.CDS.3347

39. anteisoheptadecanoyl-phosphatidate cytidylyltransferase, EC 2.7.7.41
   CTP + H+ + 1,2-dianteisoheptadecanoyl-sn-glycerol 3-phosphate (14-methyl-hexadecanoyl, anteiso-C17) => CDP-1,2-dianteisoheptadecanoylglycerol (14-methyl-hexadecanoyl, anteiso-C17) + Diphosphate  (cytoplasm)
   Genes: ERR1022364.contigs.RAST.CDS.3731

40. anteisoheptadecanoyl-CDPdiacylglycerolsn-glycerol-3-phosphate 3-phosphatidyltransferase, EC 2.7.8.5
   CDP-1,2-dianteisoheptadecanoylglycerol (14-methyl-hexadecanoyl, anteiso-C17) + Glycerol 3-phosphate => CMP + H+ + Phosphatidylglycerophosphate (14-methyl-hexadecanoyl, anteiso-C17)  (cytoplasm)
   Genes: ERR1022364.contigs.RAST.CDS.814

41. anteisoheptadecanoyl-Phosphatidylglycerophosphate phosphohydrolase, EC 3.1.3.27
   H2O + Phosphatidylglycerophosphate (14-methyl-hexadecanoyl, anteiso-C17) => Phosphatidylglycerol (14-methyl-hexadecanoyl, anteiso-C17) + phosphate  (cytoplasm)
   Genes: ERR1022364.contigs.RAST.CDS.812

42. anteisoheptadecanoyl-CDPdiacylglycerol-serine O-phosphatidyltransferase, EC 2.7.8.8
   CDP-1,2-dianteisoheptadecanoylglycerol (14-methyl-hexadecanoyl, anteiso-C17) + L-serine => CMP + H+ + Phosphatidylserine (14-methyl-hexadecanoyl, anteiso-C17)  (cytoplasm)
   Genes: ERR1022364.contigs.RAST.CDS.3138

43. anteisoheptadecanoyl-phosphatidylserine decarboxylase, EC 4.1.1.65
   H+ + Phosphatidylserine (14-methyl-hexadecanoyl, anteiso-C17) => CO2 + Phosphatidylethanolamine (14-methyl-hexadecanoyl, anteiso-C17)  (cytoplasm)
   Genes: ERR1022364.contigs.RAST.CDS.3137

44. isoheptadecanoyl-glycerol-3-phosphate O-acyltransferase, EC 2.3.1.15
   Glycerol 3-phosphate + fa11coa, Iso-C17:0 CoA Isoheptadecanoyl-CoA => 1-isoheptadecanoyl-sn-glycerol 3-phosphate (15-methyl-hexadecanoyl, iso-C17) + CoA  (cytoplasm)

45. isoheptadecanoyl-1-acylglycerol-3-phosphate O-acyltransferase, EC 2.3.1.51
   1-isoheptadecanoyl-sn-glycerol 3-phosphate (15-methyl-hexadecanoyl, iso-C17) + fa11coa, Iso-C17:0 CoA Isoheptadecanoyl-CoA => CoA + 1,2-diisoheptadecanoyl-sn-glycerol 3-phosphate (15-methyl-hexadecanoyl, iso-C17)  (cytoplasm)
   Genes: ERR1022364.contigs.RAST.CDS.3347

46. isoheptadecanoyl-phosphatidate cytidylyltransferase, EC 2.7.7.41
   CTP + H+ + 1,2-diisoheptadecanoyl-sn-glycerol 3-phosphate (15-methyl-hexadecanoyl, iso-C17) => CDP-1,2-diisoheptadecanoylglycerol (15-methyl-hexadecanoyl, iso-C17) + Diphosphate  (cytoplasm)
   Genes: ERR1022364.contigs.RAST.CDS.3731

47. isoheptadecanoyl-CDPdiacylglycerolsn-glycerol-3-phosphate 3-phosphatidyltransferase, EC 2.7.8.5
   CDP-1,2-diisoheptadecanoylglycerol (15-methyl-hexadecanoyl, iso-C17) + Glycerol 3-phosphate => CMP + H+ + Phosphatidylglycerophosphate (15-methyl-hexadecanoyl, iso-C17)  (cytoplasm)
   Genes: ERR1022364.contigs.RAST.CDS.814

48. isoheptadecanoyl-Phosphatidylglycerophosphate phosphohydrolase, EC 3.1.3.27
   H2O + Phosphatidylglycerophosphate (15-methyl-hexadecanoyl, iso-C17) => Phosphatidylglycerol (15-methyl-hexadecanoyl, iso-C17) + phosphate  (cytoplasm)
   Genes: ERR1022364.contigs.RAST.CDS.812

49. isoheptadecanoyl-CDPdiacylglycerol-serine O-phosphatidyltransferase, EC 2.7.8.8
   CDP-1,2-diisoheptadecanoylglycerol (15-methyl-hexadecanoyl, iso-C17) + L-serine => CMP + H+ + Phosphatidylserine (15-methyl-hexadecanoyl, iso-C17)  (cytoplasm)
   Genes: ERR1022364.contigs.RAST.CDS.3138

50. isoheptadecanoyl-phosphatidylserine decarboxylase, EC 4.1.1.65
   H+ + Phosphatidylserine (15-methyl-hexadecanoyl, iso-C17) => CO2 + Phosphatidylethanolamine (15-methyl-hexadecanoyl, iso-C17)  (cytoplasm)
   Genes: ERR1022364.contigs.RAST.CDS.3137

51. glycerol-3-phosphate cytidylyltransferase, EC 2.7.7.39
   CTP + Glycerol 3-phosphate + H+ => CDPglycerol + Diphosphate  (cytoplasm)
   Genes: ERR1022364.contigs.RAST.CDS.2075

52. Glycerol-3-Phosphate Dehydrogenase (NAD), EC 1.1.1.94
   Glycerol 3-phosphate + NAD+ <=> Dihydroxyacetone phosphate + H+ + NADH  (cytoplasm)
   Genes: ERR1022364.contigs.RAST.CDS.1292

53. Alkaline Phosphatase, EC 3.1.3.1
   Dihydroxyacetone phosphate + H2O => glycerone + phosphate  (cytoplasm)
   Genes: ERR1022364.contigs.RAST.CDS.2088 or ERR1022364.contigs.RAST.CDS.2589 or ERR1022364.contigs.RAST.CDS.2951

54. dihydroxyacetone kinase, EC 2.7.1.29
   ATP + glycerone => ADP + Dihydroxyacetone phosphate + H+  (cytoplasm)
   Genes: ERR1022364.contigs.RAST.CDS.2609 or ERR1022364.contigs.RAST.CDS.2608

55. glycerol-3-phosphate dehydrogenase (NADP), EC 1.1.1.94
   Glycerol 3-phosphate + NADP+ => Dihydroxyacetone phosphate + H+ + NADPH  (cytoplasm)
   Genes: ERR1022364.contigs.RAST.CDS.1292

56. Phosphatidylglycerol synthase (n-C12:0), EC 2.7.8.5
   CDP-1,2-didodecanoylglycerol + Glycerol 3-phosphate => CMP + H+ + Phosphatidylglycerophosphate (didodecanoyl, n-C12:0)  (cytoplasm)
   Genes: ERR1022364.contigs.RAST.CDS.814

57. phosphatidylglycerol phosphate phosphatase (n-C14:0), EC 3.1.3.27
   H2O + Phosphatidylglycerophosphate (didodecanoyl, n-C12:0) => Phosphatidylglycerol (didodecanoyl, n-C12:0) + phosphate  (cytoplasm)
   Genes: ERR1022364.contigs.RAST.CDS.812

58. Phosphatidylglycerol synthase (n-C14:1), EC 2.7.8.5
   CDP-1,2-ditetradec-7-enoylglycerol + Glycerol 3-phosphate => CMP + H+ + Phosphatidylglycerophosphate (ditetradec-7-enoyl, n-C14:1)  (cytoplasm)
   Genes: ERR1022364.contigs.RAST.CDS.814

59. phosphatidylglycerol phosphate phosphatase (n-C14:1), EC 3.1.3.27
   H2O + Phosphatidylglycerophosphate (ditetradec-7-enoyl, n-C14:1) => Phosphatidylglycerol (ditetradec-7-enoyl, n-C14:1) + phosphate  (cytoplasm)
   Genes: ERR1022364.contigs.RAST.CDS.812

60. Phosphatidylglycerol synthase (n-C16:0), EC 2.7.8.5
   CDP-1,2-dihexadecanoylglycerol + Glycerol 3-phosphate => CMP + H+ + Phosphatidylglycerophosphate (dihexadecanoyl, n-C16:0)  (cytoplasm)
   Genes: ERR1022364.contigs.RAST.CDS.814

61. phosphatidylglycerol phosphate phosphatase (n-C16:0), EC 3.1.3.27
   H2O + Phosphatidylglycerophosphate (dihexadecanoyl, n-C16:0) => Phosphatidylglycerol (dihexadecanoyl, n-C16:0) + phosphate  (cytoplasm)
   Genes: ERR1022364.contigs.RAST.CDS.812

62. Phosphatidylglycerol synthase (n-C16:1), EC 2.7.8.5
   CDP-1,2-dihexadec-9-enoylglycerol + Glycerol 3-phosphate => CMP + H+ + Phosphatidylglycerophosphate (dihexadec-9-enoyl, n-C16:1)  (cytoplasm)
   Genes: ERR1022364.contigs.RAST.CDS.814

63. phosphatidylglycerol phosphate phosphatase (n-C16:1), EC 3.1.3.27
   H2O + Phosphatidylglycerophosphate (dihexadec-9-enoyl, n-C16:1) => Phosphatidylglycerol (dihexadec-9-enoyl, n-C16:1) + phosphate  (cytoplasm)
   Genes: ERR1022364.contigs.RAST.CDS.812

64. Phosphatidylglycerol synthase (n-C18:1), EC 2.7.8.5
   CDP-1,2-dioctadec-11-enoylglycerol + Glycerol 3-phosphate => CMP + H+ + Phosphatidylglycerophosphate (dioctadec-11-enoyl, n-C18:1)  (cytoplasm)
   Genes: ERR1022364.contigs.RAST.CDS.814

65. phosphatidylglycerol phosphate phosphatase (n-C18:1), EC 3.1.3.27
   H2O + Phosphatidylglycerophosphate (dioctadec-11-enoyl, n-C18:1) => Phosphatidylglycerol (dioctadec-11-enoyl, n-C18:1) + phosphate  (cytoplasm)
   Genes: ERR1022364.contigs.RAST.CDS.812

66. anteisopentadecanoyl-CDPdiacylglycerolsn-glycerol-3-phosphate 3-phosphatidyltransferase, EC 2.7.8.5
   CDP-1,2-dianteisopentadecanoylglycerol (12-methyl-tetradecanoyl, anteiso-C15) + Glycerol 3-phosphate => CMP + H+ + Phosphatidylglycerophosphate (12-methyl-tetradecanoyl, anteiso-C15)  (cytoplasm)
   Genes: ERR1022364.contigs.RAST.CDS.814

67. anteisopentadecanoyl-Phosphatidylglycerophosphate phosphohydrolase, EC 3.1.3.27
   H2O + Phosphatidylglycerophosphate (12-methyl-tetradecanoyl, anteiso-C15) => Phosphatidylglycerol (12-methyl-tetradecanoyl, anteiso-C15) + phosphate  (cytoplasm)
   Genes: ERR1022364.contigs.RAST.CDS.812

68. isotetradecanoyl-CDPdiacylglycerolsn-glycerol-3-phosphate 3-phosphatidyltransferase, EC 2.7.8.5
   CDP-1,2-diisotetradecanoylglycerol (12-methyl-tridecanoyl, iso-C14) + Glycerol 3-phosphate => CMP + H+ + Phosphatidylglycerophosphate (12-methyltridecanoyl, iso-C14)  (cytoplasm)
   Genes: ERR1022364.contigs.RAST.CDS.814

69. isotetradecanoyl-Phosphatidylglycerophosphate phosphohydrolase, EC 3.1.3.27
   H2O + Phosphatidylglycerophosphate (12-methyltridecanoyl, iso-C14) => Phosphatidylglycerol (12-methyltridecanoyl, iso-C14) + phosphate  (cytoplasm)
   Genes: ERR1022364.contigs.RAST.CDS.812

70. isopentadecanoyl-CDPdiacylglycerolsn-glycerol-3-phosphate 3-phosphatidyltransferase, EC 2.7.8.5
   CDP-1,2-diisopentadecanoylglycerol (13-methyl-tetradecanoyl, iso-C15) + Glycerol 3-phosphate => CMP + H+ + Phosphatidylglycerophosphate (13-methyltetradecanoyl, iso-C15)  (cytoplasm)
   Genes: ERR1022364.contigs.RAST.CDS.814

71. isopentadecanoyl-Phosphatidylglycerophosphate phosphohydrolase, EC 3.1.3.27
   H2O + Phosphatidylglycerophosphate (13-methyltetradecanoyl, iso-C15) => Phosphatidylglycerol (13-methyltetradecanoyl, iso-C15) + phosphate  (cytoplasm)
   Genes: ERR1022364.contigs.RAST.CDS.812

72. isohexadecanoyl-CDPdiacylglycerolsn-glycerol-3-phosphate 3-phosphatidyltransferase, EC 2.7.8.5
   CDP-1,2-diisohexadecanoylglycerol (14-methyl-pentadecanoyl, iso-C16) + Glycerol 3-phosphate => CMP + H+ + Phosphatidylglycerophosphate (14-methylpentadecanoyl, iso-C16)  (cytoplasm)
   Genes: ERR1022364.contigs.RAST.CDS.814

73. isohexadecanoyl-Phosphatidylglycerophosphate phosphohydrolase, EC 3.1.3.27
   H2O + Phosphatidylglycerophosphate (14-methylpentadecanoyl, iso-C16) => Phosphatidylglycerol (14-methylpentadecanoyl, iso-C16) + phosphate  (cytoplasm)
   Genes: ERR1022364.contigs.RAST.CDS.812

74. Phosphatidylserine syntase (n-C14:0), EC 2.7.8.8
   CDP-1,2-ditetradecanoylglycerol + L-serine => CMP + H+ + phosphatidylserine (ditetradecanoyl, n-C14:0)  (cytoplasm)
   Genes: ERR1022364.contigs.RAST.CDS.3138

75. Phosphatidylserine decarboxylase (n-C14:0), EC 4.1.1.65
   H+ + phosphatidylserine (ditetradecanoyl, n-C14:0) => CO2 + phosphatidylethanolamine (ditetradecanoyl, n-C14:0)  (cytoplasm)
   Genes: ERR1022364.contigs.RAST.CDS.3137

76. palmitoyl-1-acylglycerol-3-phosphate O-acyltransferase, EC 2.3.1.51
   1-hexadecanoyl-sn-glycerol 3-phosphate + Palmitoyl-CoA (n-C16:0CoA) => CoA + 1,2-dihexadecanoyl-sn-glycerol 3-phosphate  (cytoplasm)
   Genes: ERR1022364.contigs.RAST.CDS.3347

77. CDP-diacylglycerol synthetase (n-C16:0), EC 2.7.7.41
   CTP + H+ + 1,2-dihexadecanoyl-sn-glycerol 3-phosphate => CDP-1,2-dihexadecanoylglycerol + Diphosphate  (cytoplasm)
   Genes: ERR1022364.contigs.RAST.CDS.3731

78. Phosphatidylserine syntase (n-C16:0), EC 2.7.8.8
   CDP-1,2-dihexadecanoylglycerol + L-serine => CMP + H+ + phosphatidylserine (dihexadecanoyl, n-C16:0)  (cytoplasm)
   Genes: ERR1022364.contigs.RAST.CDS.3138

79. Phosphatidylserine decarboxylase (n-C16:0), EC 4.1.1.65
   H+ + phosphatidylserine (dihexadecanoyl, n-C16:0) => CO2 + phosphatidylethanolamine (dihexadecanoyl, n-C16:0)  (cytoplasm)
   Genes: ERR1022364.contigs.RAST.CDS.3137

80. isotetradecanoyl-1-acylglycerol-3-phosphate O-acyltransferase, EC 2.3.1.51
   1-isotetradecanoyl-sn-glycerol 3-phosphate (12-methyl-tridecanoyl, iso-C14) + fa1coa,Iso-C14:0 CoA Isotetradecanoyl-CoA => CoA + H+ + 1,2-diisotetradecanoyl-sn-glycerol 3-phosphate (12-methyl-tridecanoyl, iso-C14)  (cytoplasm)
   Genes: ERR1022364.contigs.RAST.CDS.3347